Adenosylcobalamin biosynthesis in Streptomyces viridochromogenes DSM 40736

Class: Cofactor biosynthesis. Proteins placed by automatic annotation (unreviewed entries).

Sub-pathway: cob(II)yrinate a,c-diamide from sirohydrochlorin (anaerobic route)
Step 6 of 10: cobalt-precorrin-5B (C(1))-methyltransferase (EC 2.1.1.195). Genes: cbiD (SSQG_05967, D9WZE6)
  Co-precorrin-5B + S-adenosyl-L-methionine = Co-precorrin-6A + S-adenosyl-L-homocysteine [RHEA:26285]

Sub-pathway: adenosylcobalamin from cob(II)yrinate a,c-diamide
Step 2 of 7: corrinoid adenosyltransferase (EC 2.5.1.17). Genes: SSQG_05414 (D9XG15)
  2 cob(II)yrinate a,c diamide + reduced [electron-transfer flavoprotein] + 2 ATP = 2 adenosylcob(III)yrinate a,c-diamide + 2 triphosphate + oxidized [electron-transfer flavoprotein] + 3 H(+) [RHEA:11528]
  2 cob(II)alamin + reduced [electron-transfer flavoprotein] + 2 ATP = 2 adenosylcob(III)alamin + 2 triphosphate + oxidized [electron-transfer flavoprotein] + 3 H(+) [RHEA:28671]
Step 5 of 7: adenosylcobinamide-phosphate guanylyltransferase (EC 2.7.7.62); adenosylcobinamide kinase (EC 2.7.1.156). Genes: SSQG_02115 (D9X3G4)
  adenosylcob(III)inamide phosphate + GTP + H(+) = adenosylcob(III)inamide-GDP + diphosphate [RHEA:22712]
  adenosylcob(III)inamide + GTP = adenosylcob(III)inamide phosphate + GDP + H(+) [RHEA:15765]
  adenosylcob(III)inamide + ATP = adenosylcob(III)inamide phosphate + ADP + H(+) [RHEA:15769]
Step 7 of 7: adenosylcobinamide-GDP ribazoletransferase (EC 2.7.8.26). Genes: cobS (SSQG_02120, D9X3G9)
  alpha-ribazole + adenosylcob(III)inamide-GDP = adenosylcob(III)alamin + GMP + H(+) [RHEA:16049]
  alpha-ribazole 5'-phosphate + adenosylcob(III)inamide-GDP = adenosylcob(III)alamin 5'-phosphate + GMP + H(+) [RHEA:23560]

Not placed at a step:
Other members. Genes: SSQG_01433 (D9WXA2), SSQG_05965 (D9WZE4), SSQG_05966 (D9WZE5), SSQG_05968 (D9WZE7), SSQG_05969 (D9WZE8), SSQG_05970 (D9WZE9), cobD (SSQG_01752, D9WZQ2), cobQ (SSQG_01753, D9WZQ3), SSQG_01761 (D9WZR1), cbiN (SSQG_07153, D9XBT2), cbiM (SSQG_07154, D9XBT3)
